Isoleucine, leucine, valine biosynthesis in Pseudoleptotrichia goodfellowii JCM16774

Genome GCF_007990505.1 (Fusobacteriota); 10 of 11 orthologous groups present.

- IlvA, Threonine deaminase (COG1171; EC 4.3.1.19): FVE72_RS02820 (WP_026737172.1, 403 aa), FVE72_RS03375 (WP_026737262.1, 407 aa)
  L-threonine = 2-oxobutanoate + NH4(+)
- IlvB, Acetolactate synthase large subunit (COG0028; EC 2.2.1.6): FVE72_RS03380 (WP_026737263.1, 572 aa)
  2 pyruvate + H(+) = (2S)-2-acetolactate + CO2
- IlvH, Acetolactate synthase small subunit (COG0440; EC 2.2.1.6): FVE72_RS03385 (WP_006808015.1, 162 aa)
  2 pyruvate + H(+) = (2S)-2-acetolactate + CO2
- IlvC, Ketol-acid reductoisomerase (COG0059; EC 1.1.1.86): FVE72_RS03440 (WP_006807973.1, 336 aa)
  (1) (2R)-2,3-dihydroxy-3-methylbutanoate + NADP(+) = (2S)-2-acetolactate + NADPH + H(+). (2) (2R,3R)-2,3-dihydroxy-3-methylpentanoate + NADP(+) = (S)-2-ethyl-2-hydroxy-3-oxobutanoate + NADPH + H(+)
- IlvD, Dihydroxyacid dehydratase (COG0129; EC 4.2.1.9): FVE72_RS03370 (WP_026737261.1, 554 aa)
  (2R)-2,3-dihydroxy-3-methylbutanoate = 3-methyl-2-oxobutanoate + H2O
- LeuA, Isopropylmalate synthase (COG0119; EC 2.3.3.13): FVE72_RS03390 (WP_258454739.1, 511 aa)
  3-methyl-2-oxobutanoate + acetyl-CoA + H2O = (2S)-2-isopropylmalate + CoA + H(+)
- LeuC, 3-isopropylmalate dehydratase large subunit (COG0065; EC 4.2.1.33): FVE72_RS03405 (WP_026737266.1, 466 aa)
  (2R,3S)-3-isopropylmalate = (2S)-2-isopropylmalate
- LeuD, 3-isopropylmalate dehydratase small subunit (COG0066; EC 4.2.1.33): FVE72_RS03410 (WP_026737267.1, 191 aa)
  (2R,3S)-3-isopropylmalate = (2S)-2-isopropylmalate
- IlvE, Branched-chain amino acid aminotransferase (COG0115; EC 2.6.1.42): FVE72_RS07930 (WP_036056160.1, 311 aa)
  L-leucine + 2-oxoglutarate = 4-methyl-2-oxopentanoate + L-glutamate
- AspB, Alanine aminotransferase (COG0436; EC 2.6.1.2): FVE72_RS06015 (WP_026737647.1, 382 aa), FVE72_RS06145 (WP_026737668.1, 400 aa), FVE72_RS06345 (WP_006806527.1, 374 aa)
  L-alanine + 2-oxoglutarate = pyruvate + L-glutamate
Not found in this genome: TyrB (COG1448)
